Glycerol degradation via glycerol kinase pathway in Phaeoacremonium minimum UCRPA7

Class: Polyol metabolism. Proteins placed by automatic annotation (unreviewed entries).

Other members. Genes: UCRPA7_4675 (R8BKC0)
